Organism: Mus musculus (translated from human by orthology)
Evidence: text mining, prediction, high-throughput screens or automatic expansion of pathway diagrams; not curated as such by hand

Text-mined or predicted regulation:
Insr (Insulin receptor) acts on [this gene product] [NetworKIN; PMID 17570479]
Transcription factors without a cited paper, each regulates transcription of [this gene product]: Cebpa, Ctcf, Egr1, Ets1, Fos, Foxa1, Gata3, Stat1, Tfap2c [PAZAR, DoRothEA confidence D]; Ep300, Jund [ENCODE-proximal]; Sp4, Zfx [ReMap, DoRothEA confidence D]

Target: Hnrnpa0
Identifier: Q9CX86
Protein name: Heterogeneous nuclear ribonucleoprotein A0